Pathway: Phenylalanine, tyrosine and tryptophan biosynthesis - Methylophaga nitratireducenticrescens
KEGG pathway mej00400
Organism: Methylophaga nitratireducenticrescens (Prokaryotes > Bacteria > other Gammaproteobacteria > Methylophaga)
Derived from the reference map by orthology, which does not show that the pathway is active here.
Class: Metabolism > Amino acid metabolism

## Shikimate pathway, phosphoenolpyruvate + erythrose-4P => chorismate (module M00022, complete in this genome)
1) Phosphoenolpyruvate + D-Erythrose 4-phosphate => 2-Dehydro-3-deoxy-D-arabino-heptonate 7-phosphate. Phosphoenolpyruvate + D-Erythrose 4-phosphate + H2O <=> 2-Dehydro-3-deoxy-D-arabino-heptonate 7-phosphate + Orthophosphate (R01826, EC 2.5.1.54). Catalysed by 3-deoxy-7-phosphoheptulonate synthase: Q7A_2656.
2) 2-Dehydro-3-deoxy-D-arabino-heptonate 7-phosphate => 3-Dehydroquinate. 2-Dehydro-3-deoxy-D-arabino-heptonate 7-phosphate <=> 3-Dehydroquinate + Orthophosphate (R03083, EC 4.2.3.4). Catalysed by 3-dehydroquinate synthase: Q7A_56.
3) 3-Dehydroquinate <=> 3-Dehydroshikimate. 3-Dehydroquinate <=> 3-Dehydroshikimate + H2O (R03084, EC 4.2.1.10). Catalysed by 3-dehydroquinate dehydratase II: aroQ (Q7A_126).
4) 3-Dehydroshikimate <=> Shikimate. Shikimate + NADP+ <=> 3-Dehydroshikimate + NADPH + H+ (R02413, EC 1.1.1.25). Catalysed by shikimate dehydrogenase: Q7A_2904.
5) Shikimate => Shikimate 3-phosphate. ATP + Shikimate <=> ADP + Shikimate 3-phosphate (R02412, EC 2.7.1.71). Catalysed by shikimate kinase: Q7A_57.
6) Shikimate 3-phosphate <=> 5-O-(1-Carboxyvinyl)-3-phosphoshikimate. Phosphoenolpyruvate + Shikimate 3-phosphate <=> Orthophosphate + 5-O-(1-Carboxyvinyl)-3-phosphoshikimate (R03460, EC 2.5.1.19). Catalysed by 3-phosphoshikimate 1-carboxyvinyltransferase: aroA (Q7A_1332).
7) 5-O-(1-Carboxyvinyl)-3-phosphoshikimate => Chorismate. 5-O-(1-Carboxyvinyl)-3-phosphoshikimate <=> Chorismate + Orthophosphate (R01714, EC 4.2.3.5). Catalysed by chorismate synthase: Q7A_2525.

## Tryptophan biosynthesis, chorismate => tryptophan (module M00023, complete in this genome)
1) Chorismate => Anthranilate. Chorismate + Ammonia <=> Anthranilate + Pyruvate + H2O (R00985, EC 4.1.3.27). Catalysed by anthranilate synthase component I: Q7A_1675; anthranilate synthase component II: Q7A_1674. Alternatively: Chorismate + L-Glutamine <=> Anthranilate + Pyruvate + L-Glutamate (R00986, EC 4.1.3.27). Catalysed by anthranilate synthase component I: Q7A_1675; anthranilate synthase component II: Q7A_1674.
2) Anthranilate <=> N-(5-Phospho-D-ribosyl)anthranilate. N-(5-Phospho-D-ribosyl)anthranilate + Diphosphate <=> Anthranilate + 5-Phospho-alpha-D-ribose 1-diphosphate (R01073, EC 2.4.2.18). Catalysed by anthranilate phosphoribosyltransferase: trpD (Q7A_1673).
3) N-(5-Phospho-D-ribosyl)anthranilate <=> 1-(2-Carboxyphenylamino)-1-deoxy-D-ribulose 5-phosphate (R03509, EC 5.3.1.24). Catalysed by phosphoribosylanthranilate isomerase: Q7A_2196.
4) 1-(2-Carboxyphenylamino)-1-deoxy-D-ribulose 5-phosphate <=> Indoleglycerol phosphate. 1-(2-Carboxyphenylamino)-1-deoxy-D-ribulose 5-phosphate <=> Indoleglycerol phosphate + CO2 + H2O (R03508, EC 4.1.1.48). Catalysed by indole-3-glycerol phosphate synthase: trpC (Q7A_1672).
5) Indoleglycerol phosphate <=> L-Tryptophan. L-Serine + Indoleglycerol phosphate <=> L-Tryptophan + D-Glyceraldehyde 3-phosphate + H2O (R02722, EC 4.2.1.20). Catalysed by tryptophan synthase alpha chain: Q7A_2193; tryptophan synthase beta chain: trpB (Q7A_2194).

## Tyrosine biosynthesis, chorismate => HPP => tyrosine (module M00025, partly present)
1) Chorismate <=> Prephenate (R01715, EC 5.4.99.5). Catalysed by chorismate mutase / prephenate dehydratase: pheA (Q7A_2096).
2) Prephenate <=> 3-(4-Hydroxyphenyl)pyruvate. Prephenate + NAD+ <=> 3-(4-Hydroxyphenyl)pyruvate + CO2 + NADH + H+ (R01728, EC 1.3.1.12). Catalysed by prephenate dehydrogenase: Q7A_1331.
3) 3-(4-Hydroxyphenyl)pyruvate <=> L-Tyrosine. L-Tyrosine + 2-Oxoglutarate <=> 3-(4-Hydroxyphenyl)pyruvate + L-Glutamate (R00734, EC 2.6.1.1, 2.6.1.9). Catalysed by aspartate aminotransferase: Q7A_1460; histidinol-phosphate aminotransferase: Q7A_681, Q7A_1330.

## Further reactions
Prephenate => Phenylpyruvate. Prephenate <=> Phenylpyruvate + H2O + CO2 (R01373, EC 4.2.1.51). Catalysed by chorismate mutase / prephenate dehydratase: pheA.
Phenylpyruvate <=> L-Phenylalanine. L-Phenylalanine + 2-Oxoglutarate <=> Phenylpyruvate + L-Glutamate (R00694, EC 2.6.1.1, 2.6.1.9). Catalysed by aspartate aminotransferase: Q7A_1460; histidinol-phosphate aminotransferase: Q7A_681, Q7A_1330.
L-Arogenate => L-Phenylalanine. L-Arogenate <=> L-Phenylalanine + H2O + CO2 (R00691, EC 4.2.1.51). Catalysed by chorismate mutase / prephenate dehydratase: pheA.
Indoleglycerol phosphate <=> Indole. Indoleglycerol phosphate <=> Indole + D-Glyceraldehyde 3-phosphate (R02340, EC 4.2.1.20). Catalysed by tryptophan synthase alpha chain: Q7A_2193; tryptophan synthase beta chain: trpB.
Indole => L-Tryptophan. L-Serine + Indole <=> L-Tryptophan + H2O (R00674, EC 4.2.1.20). Catalysed by tryptophan synthase alpha chain: Q7A_2193; tryptophan synthase beta chain: trpB.

## Modules complete in this genome
Shikimate pathway, phosphoenolpyruvate + erythrose-4P => chorismate (M00022)
Tryptophan biosynthesis, chorismate => tryptophan (M00023)
